Organism: Stappia sediminis. Proteins placed by automatic annotation (unreviewed entries).

Sub-pathway: malonyl-CoA from acetyl-CoA
Step 1 of 1: biotin carboxylase (EC 6.3.4.14). Genes: accC (GR183_19390, A0A7X3S9S4)
  N(6)-biotinyl-L-lysyl-[protein] + hydrogencarbonate + ATP = N(6)-carboxybiotinyl-L-lysyl-[protein] + ADP + phosphate + H(+) [RHEA:13501]
Step 1 of 1: acetyl-CoA carboxytransferase (EC 2.1.3.15). Genes: accD (GR183_07735, A0A7X3LTH4), accA (GR183_08955, A0A7X3LU00)
  N(6)-carboxybiotinyl-L-lysyl-[protein] + acetyl-CoA = N(6)-biotinyl-L-lysyl-[protein] + malonyl-CoA [RHEA:54728]

Pathway: malonyl-CoA biosynthesis (lipid metabolism) in Stappia sediminis.
